One subsystem of KBase model GCF_000196855.1, a genome-scale metabolic model of Leuconostoc gasicomitatum LMG 18811: 12 reactions and 14 genes.
The model file names no subsystems; reactions are grouped by the subsystem or pathway that their identifiers have in BiGG, VMH, KEGG or MetaCyc, so a group may be only a fragment of its pathway.

reaction | equation | compartment | EC | gene rule | PMID
ATP:D-ribose 5-phosphotransferase | ATP + D-Ribose ⇌ ADP + H+ + ribose-5-phosphate | cytosol | 2.7.1.15 | rbsK and rbsK | -
D-ribose-5-phosphate aldose-ketose-isomerase | ribose-5-phosphate ⇌ D-Ribulose5-phosphate | cytosol | 5.3.1.6 | rpiA and rpiA and rpiA | -
D-Ribulose-5-phosphate 3-epimerase | D-Ribulose5-phosphate ⇌ D-Xylulose5-phosphate | cytosol | 5.1.3.1 | rpe | -
D-Xylulose 5-phosphate D-glyceraldehyde-3-phosphate-lyase (adding phosphate; acetyl-phosphate-forming) | Phosphate + D-Xylulose5-phosphate → H2O + Glyceraldehyde3-phosphate + Acetylphosphate | cytosol | 4.1.2.22, 4.1.2.9 | LEGAS_RS01490 | -
Sedoheptulose-7-phosphate:D-glyceraldehyde-3-phosphate glycolaldehyde transferase | Glyceraldehyde3-phosphate + Sedoheptulose7-phosphate ⇌ ribose-5-phosphate + D-Xylulose5-phosphate | cytosol | 2.2.1.1 | LEGAS_RS05530 | -
ATP:D-ribose-5-phosphate diphosphotransferase | ATP + ribose-5-phosphate ⇌ AMP + H+ + PRPP | cytosol | 2.7.6.1 | LEGAS_RS01510 and LEGAS_RS05825 | -
ATP:2-dehydro-3-deoxy-D-gluconate 6-phosphotransferase | ATP + 2-keto-3-deoxygluconate ⇌ ADP + H+ + 2-Keto-3-deoxy-6-phosphogluconate | cytosol | 2.7.1.178, 2.7.1.45 | LEGAS_RS06775 | -
Deoxyribokinase | ADP + H+ + deoxyribose-5-phosphate ⇌ ATP + Thyminose | cytosol | 2.7.1.15 | rbsK and rbsK | -
ATP:D-Gluconate 6-phosphotransferase | ATP + GLCN ⇌ ADP + H+ + 6-Phospho-D-gluconate | cytosol | 2.7.1.12 | gntK | -
6-Phospho-D-gluconate:NADP+ 2-oxidoreductase (decarboxylating) | NADP + 6-Phospho-D-gluconate → NADPH + CO2 + D-Ribulose5-phosphate | cytosol | 1.1.1.351, 1.1.1.44 | gndA and gnd | -
beta-D-Glucose-6-phosphate:NADP+ 1-oxoreductase | NADP + beta-D-Glucose 6-phosphate ⇌ NADPH + H+ + 6-phospho-D-glucono-1-5-lactone | cytosol | 1.1.1.49 | zwf | -
6-Phospho-D-glucono-1,5-lactone lactonohydrolase | H2O + 6-phospho-D-glucono-1-5-lactone → H+ + 6-Phospho-D-gluconate | cytosol | 3.1.1.31 | LEGAS_RS04080 and LEGAS_RS00365 | -

Subsystem: Pentose phosphate pathway